Tp57577_TGAC_v2_gene11756 targets (part 2 of 2)
Trifolium pratense, PlantRegMap

Method: promoter scan with the factor's binding motif, no further support

Genes with the motif in their promoter, continued:
Tp57577_TGAC_v2_gene32131, Tp57577_TGAC_v2_gene6800, Tp57577_TGAC_v2_gene3357, Tp57577_TGAC_v2_gene34407, Tp57577_TGAC_v2_gene19799, Tp57577_TGAC_v2_gene25890, Tp57577_TGAC_v2_gene28128, Tp57577_TGAC_v2_gene12433, Tp57577_TGAC_v2_gene28068, Tp57577_TGAC_v2_gene30798, Tp57577_TGAC_v2_gene2271, Tp57577_TGAC_v2_gene2283, Tp57577_TGAC_v2_gene23015, Tp57577_TGAC_v2_gene31796, Tp57577_TGAC_v2_gene31104, Tp57577_TGAC_v2_gene23689, Tp57577_TGAC_v2_gene13558, Tp57577_TGAC_v2_gene11238, Tp57577_TGAC_v2_gene19135, Tp57577_TGAC_v2_gene6963, Tp57577_TGAC_v2_gene36843, Tp57577_TGAC_v2_gene21522, Tp57577_TGAC_v2_gene30692, Tp57577_TGAC_v2_gene17202, Tp57577_TGAC_v2_gene18338,
Tp57577_TGAC_v2_gene34826, Tp57577_TGAC_v2_gene3582, Tp57577_TGAC_v2_gene16814, Tp57577_TGAC_v2_gene35434, Tp57577_TGAC_v2_gene19731, Tp57577_TGAC_v2_gene6711, Tp57577_TGAC_v2_gene1181, Tp57577_TGAC_v2_gene5650, Tp57577_TGAC_v2_gene12919, Tp57577_TGAC_v2_gene29280, Tp57577_TGAC_v2_gene15888, Tp57577_TGAC_v2_gene19537, Tp57577_TGAC_v2_gene15592, Tp57577_TGAC_v2_gene12782, Tp57577_TGAC_v2_gene2900, Tp57577_TGAC_v2_gene5212, Tp57577_TGAC_v2_gene34630, Tp57577_TGAC_v2_gene21184, Tp57577_TGAC_v2_gene17105, Tp57577_TGAC_v2_gene30067, Tp57577_TGAC_v2_gene9733, Tp57577_TGAC_v2_gene377, Tp57577_TGAC_v2_gene28, Tp57577_TGAC_v2_gene7049, Tp57577_TGAC_v2_gene21829,
Tp57577_TGAC_v2_gene36643, Tp57577_TGAC_v2_gene36112, Tp57577_TGAC_v2_gene26608, Tp57577_TGAC_v2_gene34860, Tp57577_TGAC_v2_gene21019, Tp57577_TGAC_v2_gene11756, Tp57577_TGAC_v2_gene32260, Tp57577_TGAC_v2_gene16012, Tp57577_TGAC_v2_gene30664, Tp57577_TGAC_v2_gene15349, Tp57577_TGAC_v2_gene10086, Tp57577_TGAC_v2_gene40838, Tp57577_TGAC_v2_gene5981, Tp57577_TGAC_v2_gene17282, Tp57577_TGAC_v2_gene31813, Tp57577_TGAC_v2_gene7900, Tp57577_TGAC_v2_gene26599, Tp57577_TGAC_v2_gene8182, Tp57577_TGAC_v2_gene24194, Tp57577_TGAC_v2_gene2666, Tp57577_TGAC_v2_gene30004, Tp57577_TGAC_v2_gene26262, Tp57577_TGAC_v2_gene14817, Tp57577_TGAC_v2_gene681, Tp57577_TGAC_v2_gene15997,
Tp57577_TGAC_v2_gene9691, Tp57577_TGAC_v2_gene31610, Tp57577_TGAC_v2_gene27590, Tp57577_TGAC_v2_gene21604, Tp57577_TGAC_v2_gene18797, Tp57577_TGAC_v2_gene6549, Tp57577_TGAC_v2_gene14660, Tp57577_TGAC_v2_gene23960, Tp57577_TGAC_v2_gene10821, Tp57577_TGAC_v2_gene33773, Tp57577_TGAC_v2_gene27322, Tp57577_TGAC_v2_gene32796, Tp57577_TGAC_v2_gene2550, Tp57577_TGAC_v2_gene16343, Tp57577_TGAC_v2_gene11441, Tp57577_TGAC_v2_gene36132, Tp57577_TGAC_v2_gene26284, Tp57577_TGAC_v2_gene10866, Tp57577_TGAC_v2_gene19230, Tp57577_TGAC_v2_gene404, Tp57577_TGAC_v2_gene36469, Tp57577_TGAC_v2_gene11885, Tp57577_TGAC_v2_gene40309, Tp57577_TGAC_v2_gene40033, Tp57577_TGAC_v2_gene33588,
Tp57577_TGAC_v2_gene31461, Tp57577_TGAC_v2_gene30263, Tp57577_TGAC_v2_gene6992, Tp57577_TGAC_v2_gene27699, Tp57577_TGAC_v2_gene39258, Tp57577_TGAC_v2_gene12273, Tp57577_TGAC_v2_gene1156, Tp57577_TGAC_v2_gene25401, Tp57577_TGAC_v2_gene10638, Tp57577_TGAC_v2_gene5557, Tp57577_TGAC_v2_gene8342, Tp57577_TGAC_v2_gene11426, Tp57577_TGAC_v2_gene15560, Tp57577_TGAC_v2_gene23385, Tp57577_TGAC_v2_gene10914, Tp57577_TGAC_v2_gene5208, Tp57577_TGAC_v2_gene25598, Tp57577_TGAC_v2_gene5141, Tp57577_TGAC_v2_gene31769, Tp57577_TGAC_v2_gene36736, Tp57577_TGAC_v2_gene32931, Tp57577_TGAC_v2_gene10743, Tp57577_TGAC_v2_gene27126, Tp57577_TGAC_v2_gene12811, Tp57577_TGAC_v2_gene19748,
Tp57577_TGAC_v2_gene12161, Tp57577_TGAC_v2_gene1762, Tp57577_TGAC_v2_gene9094, Tp57577_TGAC_v2_gene18388, Tp57577_TGAC_v2_gene10595, Tp57577_TGAC_v2_gene8525, Tp57577_TGAC_v2_gene20874, Tp57577_TGAC_v2_gene1470, Tp57577_TGAC_v2_gene28407, Tp57577_TGAC_v2_gene19357, Tp57577_TGAC_v2_gene881, Tp57577_TGAC_v2_gene4128, Tp57577_TGAC_v2_gene28852, Tp57577_TGAC_v2_gene11420, Tp57577_TGAC_v2_gene1536, Tp57577_TGAC_v2_gene34668, Tp57577_TGAC_v2_gene1699, Tp57577_TGAC_v2_gene9098, Tp57577_TGAC_v2_gene1881, Tp57577_TGAC_v2_gene786, Tp57577_TGAC_v2_gene19258, Tp57577_TGAC_v2_gene27762, Tp57577_TGAC_v2_gene27249, Tp57577_TGAC_v2_gene8757, Tp57577_TGAC_v2_gene28617,
Tp57577_TGAC_v2_gene16405, Tp57577_TGAC_v2_gene32914, Tp57577_TGAC_v2_gene16382, Tp57577_TGAC_v2_gene19926, Tp57577_TGAC_v2_gene27658, Tp57577_TGAC_v2_gene15121, Tp57577_TGAC_v2_gene27204, Tp57577_TGAC_v2_gene12549, Tp57577_TGAC_v2_gene39730, Tp57577_TGAC_v2_gene31817, Tp57577_TGAC_v2_gene8639, Tp57577_TGAC_v2_gene3761, Tp57577_TGAC_v2_gene12829, Tp57577_TGAC_v2_gene26936, Tp57577_TGAC_v2_gene40531, Tp57577_TGAC_v2_gene12329, Tp57577_TGAC_v2_gene12258, Tp57577_TGAC_v2_gene17471, Tp57577_TGAC_v2_gene15157, Tp57577_TGAC_v2_gene14773, Tp57577_TGAC_v2_gene12609, Tp57577_TGAC_v2_gene28155, Tp57577_TGAC_v2_gene39884, Tp57577_TGAC_v2_gene16537, Tp57577_TGAC_v2_gene2661,
Tp57577_TGAC_v2_gene17643, Tp57577_TGAC_v2_gene28307, Tp57577_TGAC_v2_gene23587, Tp57577_TGAC_v2_gene26383, Tp57577_TGAC_v2_gene28002, Tp57577_TGAC_v2_gene31753, Tp57577_TGAC_v2_gene40855, Tp57577_TGAC_v2_gene13326, Tp57577_TGAC_v2_gene27746, Tp57577_TGAC_v2_gene2302, Tp57577_TGAC_v2_gene13354, Tp57577_TGAC_v2_gene4926, Tp57577_TGAC_v2_gene24393, Tp57577_TGAC_v2_gene33099, Tp57577_TGAC_v2_gene28402, Tp57577_TGAC_v2_gene2403, Tp57577_TGAC_v2_gene15894, Tp57577_TGAC_v2_gene11148, Tp57577_TGAC_v2_gene38544, Tp57577_TGAC_v2_gene28212, Tp57577_TGAC_v2_gene19393, Tp57577_TGAC_v2_gene23027, Tp57577_TGAC_v2_gene39029, Tp57577_TGAC_v2_gene14302, Tp57577_TGAC_v2_gene15115,
Tp57577_TGAC_v2_gene6372, Tp57577_TGAC_v2_gene6322, Tp57577_TGAC_v2_gene38369, Tp57577_TGAC_v2_gene23869, Tp57577_TGAC_v2_gene1725, Tp57577_TGAC_v2_gene32589, Tp57577_TGAC_v2_gene40228, Tp57577_TGAC_v2_gene588, Tp57577_TGAC_v2_gene29310, Tp57577_TGAC_v2_gene38427, Tp57577_TGAC_v2_gene32888, Tp57577_TGAC_v2_gene7116, Tp57577_TGAC_v2_gene18212, Tp57577_TGAC_v2_gene25349, Tp57577_TGAC_v2_gene38155, Tp57577_TGAC_v2_gene20990, Tp57577_TGAC_v2_gene23499, Tp57577_TGAC_v2_gene26856, Tp57577_TGAC_v2_gene21614, Tp57577_TGAC_v2_gene20129, Tp57577_TGAC_v2_gene26052, Tp57577_TGAC_v2_gene13634, Tp57577_TGAC_v2_gene9531, Tp57577_TGAC_v2_gene15463, Tp57577_TGAC_v2_gene8724,
Tp57577_TGAC_v2_gene31580, Tp57577_TGAC_v2_gene1732, Tp57577_TGAC_v2_gene29684, Tp57577_TGAC_v2_gene35802, Tp57577_TGAC_v2_gene14563, Tp57577_TGAC_v2_gene14634, Tp57577_TGAC_v2_gene12499, Tp57577_TGAC_v2_gene10968, Tp57577_TGAC_v2_gene29604, Tp57577_TGAC_v2_gene39101, Tp57577_TGAC_v2_gene14837, Tp57577_TGAC_v2_gene13996, Tp57577_TGAC_v2_gene4330, Tp57577_TGAC_v2_gene4965, Tp57577_TGAC_v2_gene16205, Tp57577_TGAC_v2_gene5556, Tp57577_TGAC_v2_gene20272, Tp57577_TGAC_v2_gene10406, Tp57577_TGAC_v2_gene24557, Tp57577_TGAC_v2_gene13652, Tp57577_TGAC_v2_gene7789, Tp57577_TGAC_v2_gene10338, Tp57577_TGAC_v2_gene27138, Tp57577_TGAC_v2_gene24207, Tp57577_TGAC_v2_gene31571,
Tp57577_TGAC_v2_gene37408, Tp57577_TGAC_v2_gene5594, Tp57577_TGAC_v2_gene4607, Tp57577_TGAC_v2_gene17082, Tp57577_TGAC_v2_gene19102, Tp57577_TGAC_v2_gene6545, Tp57577_TGAC_v2_gene17555, Tp57577_TGAC_v2_gene20041, Tp57577_TGAC_v2_gene7870, Tp57577_TGAC_v2_gene2233, Tp57577_TGAC_v2_gene35168, Tp57577_TGAC_v2_gene26162, Tp57577_TGAC_v2_gene38505, Tp57577_TGAC_v2_gene25459, Tp57577_TGAC_v2_gene35099, Tp57577_TGAC_v2_gene19419, Tp57577_TGAC_v2_gene29500, Tp57577_TGAC_v2_gene31626, Tp57577_TGAC_v2_gene18105, Tp57577_TGAC_v2_gene1279, Tp57577_TGAC_v2_gene3122, Tp57577_TGAC_v2_gene40735, Tp57577_TGAC_v2_gene5535, Tp57577_TGAC_v2_gene2554, Tp57577_TGAC_v2_gene19083,
Tp57577_TGAC_v2_gene20419, Tp57577_TGAC_v2_gene14035, Tp57577_TGAC_v2_gene17150, Tp57577_TGAC_v2_gene37931, Tp57577_TGAC_v2_gene27711, Tp57577_TGAC_v2_gene22512, Tp57577_TGAC_v2_gene12368, Tp57577_TGAC_v2_gene23179, Tp57577_TGAC_v2_gene25539, Tp57577_TGAC_v2_gene20173, Tp57577_TGAC_v2_gene17448, Tp57577_TGAC_v2_gene1972, Tp57577_TGAC_v2_gene26905, Tp57577_TGAC_v2_gene30202, Tp57577_TGAC_v2_gene36411, Tp57577_TGAC_v2_gene22575, Tp57577_TGAC_v2_gene5466, Tp57577_TGAC_v2_gene18977, Tp57577_TGAC_v2_gene40380, Tp57577_TGAC_v2_gene1771, Tp57577_TGAC_v2_gene15381, Tp57577_TGAC_v2_gene29801, Tp57577_TGAC_v2_gene32653, Tp57577_TGAC_v2_gene14244, Tp57577_TGAC_v2_gene54,
Tp57577_TGAC_v2_gene32363, Tp57577_TGAC_v2_gene27143, Tp57577_TGAC_v2_gene30836, Tp57577_TGAC_v2_gene4759, Tp57577_TGAC_v2_gene6637, Tp57577_TGAC_v2_gene23927, Tp57577_TGAC_v2_gene38782, Tp57577_TGAC_v2_gene14102, Tp57577_TGAC_v2_gene26786, Tp57577_TGAC_v2_gene18222, Tp57577_TGAC_v2_gene15480, Tp57577_TGAC_v2_gene14588, Tp57577_TGAC_v2_gene20550, Tp57577_TGAC_v2_gene1084, Tp57577_TGAC_v2_gene1463, Tp57577_TGAC_v2_gene27512, Tp57577_TGAC_v2_gene5029, Tp57577_TGAC_v2_gene31487, Tp57577_TGAC_v2_gene16871, Tp57577_TGAC_v2_gene2549, Tp57577_TGAC_v2_gene37405, Tp57577_TGAC_v2_gene14062, Tp57577_TGAC_v2_gene13502, Tp57577_TGAC_v2_gene29642, Tp57577_TGAC_v2_gene6759,
Tp57577_TGAC_v2_gene19456, Tp57577_TGAC_v2_gene37824, Tp57577_TGAC_v2_gene27676, Tp57577_TGAC_v2_gene36675, Tp57577_TGAC_v2_gene6848, Tp57577_TGAC_v2_gene30940, Tp57577_TGAC_v2_gene24951, Tp57577_TGAC_v2_gene26837, Tp57577_TGAC_v2_gene27476, Tp57577_TGAC_v2_gene29622, Tp57577_TGAC_v2_gene19722, Tp57577_TGAC_v2_gene39999, Tp57577_TGAC_v2_gene31209, Tp57577_TGAC_v2_gene7992, Tp57577_TGAC_v2_gene31097, Tp57577_TGAC_v2_gene26998, Tp57577_TGAC_v2_gene22599, Tp57577_TGAC_v2_gene31904, Tp57577_TGAC_v2_gene34556, Tp57577_TGAC_v2_gene39220, Tp57577_TGAC_v2_gene27674, Tp57577_TGAC_v2_gene34928, Tp57577_TGAC_v2_gene35231, Tp57577_TGAC_v2_gene11959, Tp57577_TGAC_v2_gene37059,
Tp57577_TGAC_v2_gene9490, Tp57577_TGAC_v2_gene1103, Tp57577_TGAC_v2_gene18234, Tp57577_TGAC_v2_gene18657, Tp57577_TGAC_v2_gene34770, Tp57577_TGAC_v2_gene9908, Tp57577_TGAC_v2_gene16629, Tp57577_TGAC_v2_gene20142, Tp57577_TGAC_v2_gene15876, Tp57577_TGAC_v2_gene37729, Tp57577_TGAC_v2_gene520, Tp57577_TGAC_v2_gene14488, Tp57577_TGAC_v2_gene636, Tp57577_TGAC_v2_gene26446, Tp57577_TGAC_v2_gene22806, Tp57577_TGAC_v2_gene10652, Tp57577_TGAC_v2_gene7552, Tp57577_TGAC_v2_gene4358, Tp57577_TGAC_v2_gene15194, Tp57577_TGAC_v2_gene19962, Tp57577_TGAC_v2_gene38088, Tp57577_TGAC_v2_gene28178, Tp57577_TGAC_v2_gene34296, Tp57577_TGAC_v2_gene6071, Tp57577_TGAC_v2_gene31405,
Tp57577_TGAC_v2_gene4149, Tp57577_TGAC_v2_gene31900, Tp57577_TGAC_v2_gene1842, Tp57577_TGAC_v2_gene9135, Tp57577_TGAC_v2_gene17735, Tp57577_TGAC_v2_gene15619, Tp57577_TGAC_v2_gene3841, Tp57577_TGAC_v2_gene35483, Tp57577_TGAC_v2_gene37251, Tp57577_TGAC_v2_gene31075, Tp57577_TGAC_v2_gene15067, Tp57577_TGAC_v2_gene40260, Tp57577_TGAC_v2_gene26761, Tp57577_TGAC_v2_gene5864, Tp57577_TGAC_v2_gene2540, Tp57577_TGAC_v2_gene34799, Tp57577_TGAC_v2_gene37147, Tp57577_TGAC_v2_gene28986, Tp57577_TGAC_v2_gene5442, Tp57577_TGAC_v2_gene40292, Tp57577_TGAC_v2_gene5807, Tp57577_TGAC_v2_gene38381, Tp57577_TGAC_v2_gene32125, Tp57577_TGAC_v2_gene38763, Tp57577_TGAC_v2_gene3603,
Tp57577_TGAC_v2_gene1741, Tp57577_TGAC_v2_gene18125, Tp57577_TGAC_v2_gene33165, Tp57577_TGAC_v2_gene867, Tp57577_TGAC_v2_gene34459, Tp57577_TGAC_v2_gene10186, Tp57577_TGAC_v2_gene9340, Tp57577_TGAC_v2_gene12187, Tp57577_TGAC_v2_gene9641, Tp57577_TGAC_v2_gene18914, Tp57577_TGAC_v2_gene15243, Tp57577_TGAC_v2_gene35073, Tp57577_TGAC_v2_gene27543, Tp57577_TGAC_v2_gene14760, Tp57577_TGAC_v2_gene20047, Tp57577_TGAC_v2_gene34779, Tp57577_TGAC_v2_gene9216, Tp57577_TGAC_v2_gene36674, Tp57577_TGAC_v2_gene23195, Tp57577_TGAC_v2_gene4558, Tp57577_TGAC_v2_gene22767, Tp57577_TGAC_v2_gene32611, Tp57577_TGAC_v2_gene19902, Tp57577_TGAC_v2_gene15488, Tp57577_TGAC_v2_gene40342,
Tp57577_TGAC_v2_gene29885, Tp57577_TGAC_v2_gene31454, Tp57577_TGAC_v2_gene6095, Tp57577_TGAC_v2_gene2762, Tp57577_TGAC_v2_gene18367, Tp57577_TGAC_v2_gene2294, Tp57577_TGAC_v2_gene9168, Tp57577_TGAC_v2_gene2242, Tp57577_TGAC_v2_gene310, Tp57577_TGAC_v2_gene31260, Tp57577_TGAC_v2_gene31568, Tp57577_TGAC_v2_gene38297, Tp57577_TGAC_v2_gene8102, Tp57577_TGAC_v2_gene17850, Tp57577_TGAC_v2_gene25606, Tp57577_TGAC_v2_gene16108, Tp57577_TGAC_v2_gene25278, Tp57577_TGAC_v2_gene28900, Tp57577_TGAC_v2_gene11454, Tp57577_TGAC_v2_gene2677, Tp57577_TGAC_v2_gene3534, Tp57577_TGAC_v2_gene67, Tp57577_TGAC_v2_gene9043, Tp57577_TGAC_v2_gene5166, Tp57577_TGAC_v2_gene31731,
Tp57577_TGAC_v2_gene14722, Tp57577_TGAC_v2_gene32953, Tp57577_TGAC_v2_gene40400, Tp57577_TGAC_v2_gene38687, Tp57577_TGAC_v2_gene22609, Tp57577_TGAC_v2_gene15475, Tp57577_TGAC_v2_gene19340, Tp57577_TGAC_v2_gene38932, Tp57577_TGAC_v2_gene21096, Tp57577_TGAC_v2_gene980, Tp57577_TGAC_v2_gene36872, Tp57577_TGAC_v2_gene16550, Tp57577_TGAC_v2_gene6939, Tp57577_TGAC_v2_gene31703, Tp57577_TGAC_v2_gene29228, Tp57577_TGAC_v2_gene39844, Tp57577_TGAC_v2_gene26877, Tp57577_TGAC_v2_gene26985, Tp57577_TGAC_v2_gene14766, Tp57577_TGAC_v2_gene13854, Tp57577_TGAC_v2_gene6821, Tp57577_TGAC_v2_gene31462, Tp57577_TGAC_v2_gene8731, Tp57577_TGAC_v2_gene18005, Tp57577_TGAC_v2_gene39983,
Tp57577_TGAC_v2_gene18309, Tp57577_TGAC_v2_gene14897, Tp57577_TGAC_v2_gene555, Tp57577_TGAC_v2_gene37083, Tp57577_TGAC_v2_gene9652, Tp57577_TGAC_v2_gene1792, Tp57577_TGAC_v2_gene15786, Tp57577_TGAC_v2_gene24065, Tp57577_TGAC_v2_gene24521, Tp57577_TGAC_v2_gene13098, Tp57577_TGAC_v2_gene27219, Tp57577_TGAC_v2_gene37891, Tp57577_TGAC_v2_gene37328, Tp57577_TGAC_v2_gene12583, Tp57577_TGAC_v2_gene30564, Tp57577_TGAC_v2_gene32745, Tp57577_TGAC_v2_gene30812, Tp57577_TGAC_v2_gene33715, Tp57577_TGAC_v2_gene5326, Tp57577_TGAC_v2_gene26629, Tp57577_TGAC_v2_gene38957, Tp57577_TGAC_v2_gene13913, Tp57577_TGAC_v2_gene24595, Tp57577_TGAC_v2_gene31776, Tp57577_TGAC_v2_gene2969,
Tp57577_TGAC_v2_gene40202, Tp57577_TGAC_v2_gene15664, Tp57577_TGAC_v2_gene39636, Tp57577_TGAC_v2_gene25839, Tp57577_TGAC_v2_gene27430, Tp57577_TGAC_v2_gene31503, Tp57577_TGAC_v2_gene21285, Tp57577_TGAC_v2_gene27077, Tp57577_TGAC_v2_gene5916, Tp57577_TGAC_v2_gene10241, Tp57577_TGAC_v2_gene14541, Tp57577_TGAC_v2_gene29461, Tp57577_TGAC_v2_gene33801, Tp57577_TGAC_v2_gene12420, Tp57577_TGAC_v2_gene8042, Tp57577_TGAC_v2_gene30215, Tp57577_TGAC_v2_gene12473, Tp57577_TGAC_v2_gene27453, Tp57577_TGAC_v2_gene9546, Tp57577_TGAC_v2_gene34369, Tp57577_TGAC_v2_gene40186, Tp57577_TGAC_v2_gene38277, Tp57577_TGAC_v2_gene2580, Tp57577_TGAC_v2_gene28674, Tp57577_TGAC_v2_gene18403,
Tp57577_TGAC_v2_gene8292, Tp57577_TGAC_v2_gene39948, Tp57577_TGAC_v2_gene2423, Tp57577_TGAC_v2_gene22576, Tp57577_TGAC_v2_gene9798, Tp57577_TGAC_v2_gene410, Tp57577_TGAC_v2_gene17593, Tp57577_TGAC_v2_gene36166, Tp57577_TGAC_v2_gene17473, Tp57577_TGAC_v2_gene4038, Tp57577_TGAC_v2_gene33075, Tp57577_TGAC_v2_gene28610, Tp57577_TGAC_v2_gene31512, Tp57577_TGAC_v2_gene10979, Tp57577_TGAC_v2_gene23644, Tp57577_TGAC_v2_gene26600, Tp57577_TGAC_v2_gene33846, Tp57577_TGAC_v2_gene308, Tp57577_TGAC_v2_gene39672, Tp57577_TGAC_v2_gene36519, Tp57577_TGAC_v2_gene40083, Tp57577_TGAC_v2_gene19899, Tp57577_TGAC_v2_gene1655, Tp57577_TGAC_v2_gene11962, Tp57577_TGAC_v2_gene9551,
Tp57577_TGAC_v2_gene16805, Tp57577_TGAC_v2_gene9831, Tp57577_TGAC_v2_gene9511, Tp57577_TGAC_v2_gene18620, Tp57577_TGAC_v2_gene11355, Tp57577_TGAC_v2_gene20937, Tp57577_TGAC_v2_gene38745, Tp57577_TGAC_v2_gene34397, Tp57577_TGAC_v2_gene13438, Tp57577_TGAC_v2_gene7807, Tp57577_TGAC_v2_gene22009, Tp57577_TGAC_v2_gene14246, Tp57577_TGAC_v2_gene24522, Tp57577_TGAC_v2_gene23514, Tp57577_TGAC_v2_gene40763, Tp57577_TGAC_v2_gene33043, Tp57577_TGAC_v2_gene40381, Tp57577_TGAC_v2_gene736, Tp57577_TGAC_v2_gene19424, Tp57577_TGAC_v2_gene34183, Tp57577_TGAC_v2_gene22803, Tp57577_TGAC_v2_gene19220, Tp57577_TGAC_v2_gene15785, Tp57577_TGAC_v2_gene23915, Tp57577_TGAC_v2_gene4046,
Tp57577_TGAC_v2_gene9671, Tp57577_TGAC_v2_gene35861, Tp57577_TGAC_v2_gene18699, Tp57577_TGAC_v2_gene21788, Tp57577_TGAC_v2_gene21265, Tp57577_TGAC_v2_gene27799, Tp57577_TGAC_v2_gene27369, Tp57577_TGAC_v2_gene39015, Tp57577_TGAC_v2_gene5983, Tp57577_TGAC_v2_gene34570, Tp57577_TGAC_v2_gene24434, Tp57577_TGAC_v2_gene32185, Tp57577_TGAC_v2_gene23683, Tp57577_TGAC_v2_gene29895, Tp57577_TGAC_v2_gene29036, Tp57577_TGAC_v2_gene21869, Tp57577_TGAC_v2_gene1834, Tp57577_TGAC_v2_gene32356, Tp57577_TGAC_v2_gene29961, Tp57577_TGAC_v2_gene7837, Tp57577_TGAC_v2_gene29292, Tp57577_TGAC_v2_gene20058, Tp57577_TGAC_v2_gene2274, Tp57577_TGAC_v2_gene24715, Tp57577_TGAC_v2_gene16912,
Tp57577_TGAC_v2_gene23013, Tp57577_TGAC_v2_gene9556, Tp57577_TGAC_v2_gene20840, Tp57577_TGAC_v2_gene27299, Tp57577_TGAC_v2_gene21626, Tp57577_TGAC_v2_gene32715, Tp57577_TGAC_v2_gene1445, Tp57577_TGAC_v2_gene30708, Tp57577_TGAC_v2_gene2152, Tp57577_TGAC_v2_gene13089, Tp57577_TGAC_v2_gene32225, Tp57577_TGAC_v2_gene2716, Tp57577_TGAC_v2_gene39498, Tp57577_TGAC_v2_gene27417, Tp57577_TGAC_v2_gene14864, Tp57577_TGAC_v2_gene1641, Tp57577_TGAC_v2_gene7215, Tp57577_TGAC_v2_gene13111, Tp57577_TGAC_v2_gene21413, Tp57577_TGAC_v2_gene6422, Tp57577_TGAC_v2_gene17572, Tp57577_TGAC_v2_gene30388, Tp57577_TGAC_v2_gene23337, Tp57577_TGAC_v2_gene29806, Tp57577_TGAC_v2_gene14805,
Tp57577_TGAC_v2_gene9154, Tp57577_TGAC_v2_gene1232, Tp57577_TGAC_v2_gene32289, Tp57577_TGAC_v2_gene3812, Tp57577_TGAC_v2_gene25664, Tp57577_TGAC_v2_gene8900, Tp57577_TGAC_v2_gene32973, Tp57577_TGAC_v2_gene19809, Tp57577_TGAC_v2_gene3805, Tp57577_TGAC_v2_gene36894, Tp57577_TGAC_v2_gene9477, Tp57577_TGAC_v2_gene39327, Tp57577_TGAC_v2_gene12726, Tp57577_TGAC_v2_gene2660, Tp57577_TGAC_v2_gene10288, Tp57577_TGAC_v2_gene11931, Tp57577_TGAC_v2_gene23263, Tp57577_TGAC_v2_gene2732, Tp57577_TGAC_v2_gene37348, Tp57577_TGAC_v2_gene6260, Tp57577_TGAC_v2_gene34233, Tp57577_TGAC_v2_gene7252, Tp57577_TGAC_v2_gene680, Tp57577_TGAC_v2_gene33981, Tp57577_TGAC_v2_gene26445,
Tp57577_TGAC_v2_gene36642, Tp57577_TGAC_v2_gene16488, Tp57577_TGAC_v2_gene38365, Tp57577_TGAC_v2_gene9731, Tp57577_TGAC_v2_gene6713, Tp57577_TGAC_v2_gene32156, Tp57577_TGAC_v2_gene9868, Tp57577_TGAC_v2_gene7505, Tp57577_TGAC_v2_gene1804, Tp57577_TGAC_v2_gene31800, Tp57577_TGAC_v2_gene34838, Tp57577_TGAC_v2_gene38803, Tp57577_TGAC_v2_gene30501, Tp57577_TGAC_v2_gene24768, Tp57577_TGAC_v2_gene36309, Tp57577_TGAC_v2_gene35268, Tp57577_TGAC_v2_gene20777, Tp57577_TGAC_v2_gene31608, Tp57577_TGAC_v2_gene28453, Tp57577_TGAC_v2_gene7415, Tp57577_TGAC_v2_gene7935, Tp57577_TGAC_v2_gene17953, Tp57577_TGAC_v2_gene26688, Tp57577_TGAC_v2_gene5947, Tp57577_TGAC_v2_gene20043,
Tp57577_TGAC_v2_gene32236, Tp57577_TGAC_v2_gene7533, Tp57577_TGAC_v2_gene9679, Tp57577_TGAC_v2_gene29804, Tp57577_TGAC_v2_gene23726, Tp57577_TGAC_v2_gene12357, Tp57577_TGAC_v2_gene20559, Tp57577_TGAC_v2_gene14375, Tp57577_TGAC_v2_gene32989, Tp57577_TGAC_v2_gene35091, Tp57577_TGAC_v2_gene33035, Tp57577_TGAC_v2_gene40246, Tp57577_TGAC_v2_gene21434, Tp57577_TGAC_v2_gene14567, Tp57577_TGAC_v2_gene32620, Tp57577_TGAC_v2_gene39214, Tp57577_TGAC_v2_gene11034, Tp57577_TGAC_v2_gene19928, Tp57577_TGAC_v2_gene3877, Tp57577_TGAC_v2_gene758, Tp57577_TGAC_v2_gene21461, Tp57577_TGAC_v2_gene11349, Tp57577_TGAC_v2_gene33509, Tp57577_TGAC_v2_gene34334, Tp57577_TGAC_v2_gene16870,
Tp57577_TGAC_v2_gene5092, Tp57577_TGAC_v2_gene4908, Tp57577_TGAC_v2_gene9203, Tp57577_TGAC_v2_gene27217, Tp57577_TGAC_v2_gene32835, Tp57577_TGAC_v2_gene37585, Tp57577_TGAC_v2_gene16641, Tp57577_TGAC_v2_gene5273, Tp57577_TGAC_v2_gene25715, Tp57577_TGAC_v2_gene29189, Tp57577_TGAC_v2_gene11323, Tp57577_TGAC_v2_gene8656, Tp57577_TGAC_v2_gene38525, Tp57577_TGAC_v2_gene17726, Tp57577_TGAC_v2_gene18298, Tp57577_TGAC_v2_gene33898, Tp57577_TGAC_v2_gene22728, Tp57577_TGAC_v2_gene4802, Tp57577_TGAC_v2_gene17003, Tp57577_TGAC_v2_gene1662, Tp57577_TGAC_v2_gene30747, Tp57577_TGAC_v2_gene8551, Tp57577_TGAC_v2_gene15341, Tp57577_TGAC_v2_gene28752, Tp57577_TGAC_v2_gene34897,
Tp57577_TGAC_v2_gene20827, Tp57577_TGAC_v2_gene30675, Tp57577_TGAC_v2_gene3915, Tp57577_TGAC_v2_gene31014, Tp57577_TGAC_v2_gene10104, Tp57577_TGAC_v2_gene31021, Tp57577_TGAC_v2_gene34181, Tp57577_TGAC_v2_gene36866, Tp57577_TGAC_v2_gene40498, Tp57577_TGAC_v2_gene11237, Tp57577_TGAC_v2_gene3255, Tp57577_TGAC_v2_gene19638, Tp57577_TGAC_v2_gene13478, Tp57577_TGAC_v2_gene10185, Tp57577_TGAC_v2_gene20773, Tp57577_TGAC_v2_gene18633, Tp57577_TGAC_v2_gene30757, Tp57577_TGAC_v2_gene5068, Tp57577_TGAC_v2_gene38374, Tp57577_TGAC_v2_gene32898, Tp57577_TGAC_v2_gene33705, Tp57577_TGAC_v2_gene6179, Tp57577_TGAC_v2_gene4933, Tp57577_TGAC_v2_gene7433, Tp57577_TGAC_v2_gene10447,
Tp57577_TGAC_v2_gene5370, Tp57577_TGAC_v2_gene28836, Tp57577_TGAC_v2_gene11548, Tp57577_TGAC_v2_gene31177, Tp57577_TGAC_v2_gene6374, Tp57577_TGAC_v2_gene37318, Tp57577_TGAC_v2_gene30897, Tp57577_TGAC_v2_gene30842, Tp57577_TGAC_v2_gene29538, Tp57577_TGAC_v2_gene22997, Tp57577_TGAC_v2_gene23490, Tp57577_TGAC_v2_gene10755, Tp57577_TGAC_v2_gene17073, Tp57577_TGAC_v2_gene27005, Tp57577_TGAC_v2_gene40732, Tp57577_TGAC_v2_gene30165, Tp57577_TGAC_v2_gene25364, Tp57577_TGAC_v2_gene34211, Tp57577_TGAC_v2_gene8876, Tp57577_TGAC_v2_gene24019, Tp57577_TGAC_v2_gene27494, Tp57577_TGAC_v2_gene35178, Tp57577_TGAC_v2_gene29833, Tp57577_TGAC_v2_gene16526, Tp57577_TGAC_v2_gene37181,
Tp57577_TGAC_v2_gene16346, Tp57577_TGAC_v2_gene36588, Tp57577_TGAC_v2_gene33785, Tp57577_TGAC_v2_gene855, Tp57577_TGAC_v2_gene29506, Tp57577_TGAC_v2_gene23832, Tp57577_TGAC_v2_gene20165, Tp57577_TGAC_v2_gene17207, Tp57577_TGAC_v2_gene4355, Tp57577_TGAC_v2_gene27773, Tp57577_TGAC_v2_gene3462, Tp57577_TGAC_v2_gene32629, Tp57577_TGAC_v2_gene29382, Tp57577_TGAC_v2_gene39233, Tp57577_TGAC_v2_gene734, Tp57577_TGAC_v2_gene1215, Tp57577_TGAC_v2_gene21469, Tp57577_TGAC_v2_gene22489, Tp57577_TGAC_v2_gene36171, Tp57577_TGAC_v2_gene40091, Tp57577_TGAC_v2_gene19605, Tp57577_TGAC_v2_gene36043, Tp57577_TGAC_v2_gene31218, Tp57577_TGAC_v2_gene1545, Tp57577_TGAC_v2_gene38998,
Tp57577_TGAC_v2_gene23804, Tp57577_TGAC_v2_gene1621, Tp57577_TGAC_v2_gene38116, Tp57577_TGAC_v2_gene34123, Tp57577_TGAC_v2_gene29715, Tp57577_TGAC_v2_gene8165, Tp57577_TGAC_v2_gene13830
